Glycolysis in Chlamydia abortus S26/3

Class: Carbohydrate degradation. Proteins placed by automatic annotation (unreviewed entries).

Sub-pathway: D-glyceraldehyde 3-phosphate and glycerone phosphate from D-glucose
Step 3 of 4: diphosphate--fructose-6-phosphate 1-phosphotransferase (EC 2.7.1.90). Genes: pfp (CAB583, Q5L5Q8)
  beta-D-fructose 6-phosphate + diphosphate = beta-D-fructose 1,6-bisphosphate + phosphate + H(+) [RHEA:13613]
Step 3 of 4: 6-phosphofructokinase (EC 2.7.1.11); diphosphate--fructose-6-phosphate 1-phosphotransferase (EC 2.7.1.90). Genes: pfkA (CAB581, Q5L5R0)
  beta-D-fructose 6-phosphate + ATP = beta-D-fructose 1,6-bisphosphate + ADP + H(+) [RHEA:16109]
  beta-D-fructose 6-phosphate + diphosphate = beta-D-fructose 1,6-bisphosphate + phosphate + H(+) [RHEA:13613]

Sub-pathway: pyruvate from D-glyceraldehyde 3-phosphate
Step 5 of 5: pyruvate kinase (EC 2.7.1.40). Genes: pyk (CAB645, Q5L5J9)
  pyruvate + ATP = phosphoenolpyruvate + ADP + H(+) [RHEA:18157]
